Pathway: Phenylalanine, tyrosine and tryptophan biosynthesis - Nocardia terpenica
KEGG pathway ntp00400
Organism: Nocardia terpenica (Prokaryotes > Bacteria > Actinomycetota > Nocardia)
Derived from the reference map by orthology, which does not show that the pathway is active here.
Class: Metabolism > Amino acid metabolism

Tryptophan biosynthesis, chorismate => tryptophan (module M00023, partly present)
Step 1: Chorismate => Anthranilate. Chorismate + Ammonia <=> Anthranilate + Pyruvate + H2O (R00985, EC 4.1.3.27). Catalysed by anthranilate synthase component I: CRH09_13225. Alternatively: Chorismate + L-Glutamine <=> Anthranilate + Pyruvate + L-Glutamate (R00986, EC 4.1.3.27). Catalysed by anthranilate synthase component I: CRH09_13225.
Step 2: Anthranilate <=> N-(5-Phospho-D-ribosyl)anthranilate. N-(5-Phospho-D-ribosyl)anthranilate + Diphosphate <=> Anthranilate + 5-Phospho-alpha-D-ribose 1-diphosphate (R01073, EC 2.4.2.18). Catalysed by anthranilate phosphoribosyltransferase: trpD (CRH09_12450).
Step 3: N-(5-Phospho-D-ribosyl)anthranilate <=> 1-(2-Carboxyphenylamino)-1-deoxy-D-ribulose 5-phosphate (R03509, EC 5.3.1.24). Catalysed by phosphoribosylanthranilate isomerase: CRH09_14365; phosphoribosyl isomerase A: CRH09_13185.
Step 4: 1-(2-Carboxyphenylamino)-1-deoxy-D-ribulose 5-phosphate <=> Indoleglycerol phosphate. 1-(2-Carboxyphenylamino)-1-deoxy-D-ribulose 5-phosphate <=> Indoleglycerol phosphate + CO2 + H2O (R03508, EC 4.1.1.48). Catalysed by indole-3-glycerol phosphate synthase: CRH09_13235.
Step 5: Indoleglycerol phosphate <=> L-Tryptophan. L-Serine + Indoleglycerol phosphate <=> L-Tryptophan + D-Glyceraldehyde 3-phosphate + H2O (R02722, EC 4.2.1.20). Catalysed by tryptophan synthase alpha chain: CRH09_13245; tryptophan synthase beta chain: trpB (CRH09_13240).

Shikimate pathway, phosphoenolpyruvate + erythrose-4P => chorismate (module M00022, partly present)
Step 1: Phosphoenolpyruvate + D-Erythrose 4-phosphate => 2-Dehydro-3-deoxy-D-arabino-heptonate 7-phosphate. Phosphoenolpyruvate + D-Erythrose 4-phosphate + H2O <=> 2-Dehydro-3-deoxy-D-arabino-heptonate 7-phosphate + Orthophosphate (R01826, EC 2.5.1.54). Catalysed by 3-deoxy-7-phosphoheptulonate synthase: CRH09_04025, CRH09_09660, CRH09_12560; 3-deoxy-7-phosphoheptulonate synthase: CRH09_09120.
Step 2: 2-Dehydro-3-deoxy-D-arabino-heptonate 7-phosphate => 3-Dehydroquinate. 2-Dehydro-3-deoxy-D-arabino-heptonate 7-phosphate <=> 3-Dehydroquinate + Orthophosphate (R03083, EC 4.2.3.4). Catalysed by 3-dehydroquinate synthase: CRH09_22575.
Step 3: 3-Dehydroquinate <=> 3-Dehydroshikimate. 3-Dehydroquinate <=> 3-Dehydroshikimate + H2O (R03084, EC 4.2.1.10). Catalysed by 3-dehydroquinate dehydratase II: aroQ (CRH09_38620).
Step 4: 3-Dehydroshikimate <=> Shikimate. Reaction R02413. No gene is listed for this step.
Step 5: Shikimate => Shikimate 3-phosphate. Reaction R02412. No gene is listed for this step.
Step 6: Shikimate 3-phosphate <=> 5-O-(1-Carboxyvinyl)-3-phosphoshikimate. Phosphoenolpyruvate + Shikimate 3-phosphate <=> Orthophosphate + 5-O-(1-Carboxyvinyl)-3-phosphoshikimate (R03460, EC 2.5.1.19). Catalysed by 3-phosphoshikimate 1-carboxyvinyltransferase: aroA (CRH09_32460).
Step 7: 5-O-(1-Carboxyvinyl)-3-phosphoshikimate => Chorismate. 5-O-(1-Carboxyvinyl)-3-phosphoshikimate <=> Chorismate + Orthophosphate (R01714, EC 4.2.3.5). Catalysed by chorismate synthase: CRH09_22565.

Phenylalanine biosynthesis, chorismate => phenylpyruvate => phenylalanine (module M00024, partly present)
Step 1: Chorismate <=> Prephenate (R01715, EC 5.4.99.5). Catalysed by chorismate mutase: CRH09_00315, CRH09_35265, CRH09_35630.
Step 2: Prephenate => Phenylpyruvate. Prephenate <=> Phenylpyruvate + H2O + CO2 (R01373, EC 4.2.1.51, 4.2.1.91). Catalysed by cyclohexadienyl dehydratase: CRH09_22090; prephenate dehydratase: CRH09_00600.
Step 3: Phenylpyruvate <=> L-Phenylalanine. L-Phenylalanine + 2-Oxoglutarate <=> Phenylpyruvate + L-Glutamate (R00694, EC 2.6.1.9). Catalysed by histidinol-phosphate aminotransferase: hisC (CRH09_01045), CRH09_12085, CRH09_13170, CRH09_14115, CRH09_38685.

Tyrosine biosynthesis, chorismate => HPP => tyrosine (module M00025, partly present)
Step 1: Chorismate <=> Prephenate. Reaction R01715 (CRH09_00315, CRH09_35265, CRH09_35630), as in step 1 of module M00024.
Step 2: Prephenate <=> 3-(4-Hydroxyphenyl)pyruvate. Prephenate + NAD+ <=> 3-(4-Hydroxyphenyl)pyruvate + CO2 + NADH + H+ (R01728, EC 1.3.1.12). Catalysed by prephenate dehydrogenase: CRH09_01125, CRH09_30970.
Step 3: 3-(4-Hydroxyphenyl)pyruvate <=> L-Tyrosine. L-Tyrosine + 2-Oxoglutarate <=> 3-(4-Hydroxyphenyl)pyruvate + L-Glutamate (R00734, EC 2.6.1.9). Catalysed by histidinol-phosphate aminotransferase: hisC, CRH09_12085, CRH09_13170, CRH09_14115, CRH09_38685.

Further reactions
* L-Arogenate => L-Phenylalanine. L-Arogenate <=> L-Phenylalanine + H2O + CO2 (R00691, EC 4.2.1.51, 4.2.1.91). Catalysed by cyclohexadienyl dehydratase: CRH09_22090; prephenate dehydratase: CRH09_00600.
* Chorismate => 3-Hydroxybenzoate. Chorismate <=> 3-Hydroxybenzoate + Pyruvate (R10597, EC 4.1.3.45). Catalysed by chorismate lyase / 3-hydroxybenzoate synthase: CRH09_14150.
* Indoleglycerol phosphate <=> Indole. Indoleglycerol phosphate <=> Indole + D-Glyceraldehyde 3-phosphate (R02340, EC 4.2.1.20). Catalysed by tryptophan synthase alpha chain: CRH09_13245; tryptophan synthase beta chain: trpB.
* Indole => L-Tryptophan. L-Serine + Indole <=> L-Tryptophan + H2O (R00674, EC 4.2.1.20). Catalysed by tryptophan synthase alpha chain: CRH09_13245; tryptophan synthase beta chain: trpB.
* L-Phenylalanine => L-Tyrosine. Tetrahydrobiopterin + L-Phenylalanine + Oxygen <=> Dihydrobiopterin + L-Tyrosine + H2O (R01795, EC 1.14.16.1). Catalysed by phenylalanine-4-hydroxylase: CRH09_06320.

Compounds on the reference map, across all species
Phosphoenolpyruvate; L-Tryptophan; L-Phenylalanine; L-Tyrosine; Anthranilate; 5-Phospho-alpha-D-ribose 1-diphosphate; Phenylpyruvate; 3,4-Dihydroxybenzoate; Chorismate; Prephenate; D-Erythrose 4-phosphate; Quinate; D-Fructose 1,6-bisphosphate; L-Aspartate 4-semialdehyde; Indole; Shikimate; 3-Hydroxybenzoate; L-Arogenate; 3-Dehydroquinate; D-Fructose 1-phosphate; 3-(4-Hydroxyphenyl)pyruvate; 5-O-(1-Carboxyvinyl)-3-phosphoshikimate; 1-(2-Carboxyphenylamino)-1-deoxy-D-ribulose 5-phosphate; 3-Dehydroshikimate; Shikimate 3-phosphate; Indoleglycerol phosphate; N-(5-Phospho-D-ribosyl)anthranilate; 2-Dehydro-3-deoxy-D-arabino-heptonate 7-phosphate; 6-Deoxy-5-ketofructose 1-phosphate; 2-Amino-3,7-dideoxy-D-threo-hept-6-ulosonic acid; L-Homophenylalanine; 2-Oxo-4-phenylbutyric acid; 2-Benzylmalic acid; 3-Benzylmalic acid; (4R,5R)-4,5-Dihydroxycyclohexa-1(6),2-diene-1-carboxylate

Related pathways
* Glycolysis / Gluconeogenesis; Pentose phosphate pathway; Ubiquinone and other terpenoid-quinone biosynthesis; Tyrosine metabolism; Phenylalanine metabolism; Benzoate degradation; Tryptophan metabolism; Staurosporine biosynthesis; Carbon fixation by Calvin cycle; Folate biosynthesis; Biosynthesis of siderophore group nonribosomal peptides; Biosynthesis of enediyne antibiotics
